XMP biosynthesis via de novo pathway in Nocardioides iriomotensis

Class: Purine metabolism. Proteins placed by automatic annotation (unreviewed entries).

Sub-pathway: XMP from IMP
Step 1 of 1: IMP dehydrogenase (EC 1.1.1.205). Genes: guaB (ETU37_00685, A0A4Q5JA75)
  IMP + NAD(+) + H2O = XMP + NADH + H(+) [RHEA:11708]
